AMP biosynthesis via de novo pathway in Aurantiacibacter aquimixticola

Class: Purine metabolism. Proteins placed by automatic annotation (unreviewed entries).

Sub-pathway: AMP from IMP
Step 1 of 2: adenylosuccinate synthase (EC 6.3.4.4). Genes: purA (D6201_00175, A0A419RQD7)
  IMP + L-aspartate + GTP = N(6)-(1,2-dicarboxyethyl)-AMP + GDP + phosphate + 2 H(+) [RHEA:15753]
Step 2 of 2: adenylosuccinate lyase (EC 4.3.2.2). Genes: D6201_05140 (A0A419RSR7)
  (2S)-2-[5-amino-1-(5-phospho-beta-D-ribosyl)imidazole-4-carboxamido]succinate = 5-amino-1-(5-phospho-beta-D-ribosyl)imidazole-4-carboxamide + fumarate [RHEA:23920]
  N(6)-(1,2-dicarboxyethyl)-AMP = fumarate + AMP [RHEA:16853]
